Organism: Phalaenopsis equestris
Source: PlantRegMap

Genes with the motif in their promoter (658):
PEQU_03586, PEQU_24810, PEQU_12023, PEQU_12095, PEQU_25019, PEQU_27911, PEQU_24768, PEQU_17200, PEQU_37853, PEQU_20936, PEQU_01073, PEQU_39996, PEQU_08444, PEQU_04917, PEQU_35732, PEQU_25942, PEQU_08036, PEQU_19432, PEQU_18643, PEQU_39598, PEQU_29313, PEQU_15976, PEQU_05941, PEQU_39472, PEQU_07339,
PEQU_32483, PEQU_19552, PEQU_31729, PEQU_06265, PEQU_06800, PEQU_01161, PEQU_01670, PEQU_26429, PEQU_39529, PEQU_02006, PEQU_25325, PEQU_19369, PEQU_32371, PEQU_09512, PEQU_24993, PEQU_00121, PEQU_11233, PEQU_27205, PEQU_30491, PEQU_37305, PEQU_24371, PEQU_24481, PEQU_13410, PEQU_04490, PEQU_10721,
PEQU_19583, PEQU_17585, PEQU_18383, PEQU_39138, PEQU_32769, PEQU_02550, PEQU_28015, PEQU_04414, PEQU_00263, PEQU_31711, PEQU_15519, PEQU_27062, PEQU_40290, PEQU_07944, PEQU_19366, PEQU_00888, PEQU_01999, PEQU_30359, PEQU_28025, PEQU_00699, PEQU_31808, PEQU_11538, PEQU_20953, PEQU_23620, PEQU_27140,
PEQU_02759, PEQU_16180, PEQU_11732, PEQU_38500, PEQU_04841, PEQU_05664, PEQU_42055, PEQU_14339, PEQU_12060, PEQU_19267, PEQU_26995, PEQU_25763, PEQU_11485, PEQU_10490, PEQU_27700, PEQU_30726, PEQU_08154, PEQU_35194, PEQU_38780, PEQU_35243, PEQU_25062, PEQU_05510, PEQU_31792, PEQU_03525, PEQU_01861,
PEQU_26384, PEQU_01535, PEQU_25904, PEQU_27045, PEQU_42230, PEQU_28634, PEQU_00277, PEQU_34361, PEQU_41926, PEQU_13258, PEQU_00044, PEQU_38327, PEQU_05901, PEQU_19416, PEQU_37117, PEQU_31870, PEQU_08083, PEQU_01077, PEQU_35571, PEQU_09896, PEQU_22080, PEQU_14436, PEQU_12416, PEQU_01532, PEQU_18251,
PEQU_09007, PEQU_16078, PEQU_09855, PEQU_36616, PEQU_25398, PEQU_29655, PEQU_32651, PEQU_01954, PEQU_22484, PEQU_25326, PEQU_26769, PEQU_09258, PEQU_03107, PEQU_30085, PEQU_06097, PEQU_10006, PEQU_16543, PEQU_20869, PEQU_39818, PEQU_08540, PEQU_41755, PEQU_18267, PEQU_12320, PEQU_00067, PEQU_10302,
PEQU_18396, PEQU_03627, PEQU_17935, PEQU_00771, PEQU_01003, PEQU_22418, PEQU_08010, PEQU_06017, PEQU_05421, PEQU_13367, PEQU_19956, PEQU_36375, PEQU_12137, PEQU_36372, PEQU_03503, PEQU_25056, PEQU_18974, PEQU_19046, PEQU_22187, PEQU_35280, PEQU_37712, PEQU_22282, PEQU_12547, PEQU_07862, PEQU_11737,
PEQU_23295, PEQU_40770, PEQU_19648, PEQU_04620, PEQU_37274, PEQU_18891, PEQU_28338, PEQU_39560, PEQU_13059, PEQU_37929, PEQU_09493, PEQU_10108, PEQU_01758, PEQU_09994, PEQU_05456, PEQU_35943, PEQU_07784, PEQU_06399, PEQU_33276, PEQU_11934, PEQU_10344, PEQU_20737, PEQU_29480, PEQU_25546, PEQU_11717,
PEQU_37106, PEQU_20680, PEQU_37741, PEQU_03092, PEQU_03375, PEQU_16046, PEQU_32677, PEQU_39942, PEQU_23251, PEQU_41860, PEQU_00507, PEQU_20583, PEQU_26355, PEQU_31700, PEQU_04187, PEQU_39912, PEQU_13386, PEQU_16409, PEQU_07109, PEQU_40608, PEQU_14090, PEQU_09508, PEQU_19841, PEQU_16679, PEQU_19871,
PEQU_06703, PEQU_02258, PEQU_09331, PEQU_36269, PEQU_00544, PEQU_39393, PEQU_39435, PEQU_04630, PEQU_13823, PEQU_11818, PEQU_27476, PEQU_04672, PEQU_38752, PEQU_15914, PEQU_04659, PEQU_19556, PEQU_39850, PEQU_05559, PEQU_30279, PEQU_19341, PEQU_14021, PEQU_25449, PEQU_12239, PEQU_05451, PEQU_01859,
PEQU_20581, PEQU_15500, PEQU_10458, PEQU_16493, PEQU_09210, PEQU_03139, PEQU_07640, PEQU_00889, PEQU_13535, PEQU_16286, PEQU_31324, PEQU_31744, PEQU_26737, PEQU_41647, PEQU_17348, PEQU_28061, PEQU_07194, PEQU_34801, PEQU_19319, PEQU_12093, PEQU_19727, PEQU_33372, PEQU_33916, PEQU_03653, PEQU_38759,
PEQU_03267, PEQU_21085, PEQU_03946, PEQU_39499, PEQU_13623, PEQU_40637, PEQU_19970, PEQU_39572, PEQU_11242, PEQU_40285, PEQU_04237, PEQU_01840, PEQU_06425, PEQU_34017, PEQU_02845, PEQU_40099, PEQU_19838, PEQU_08746, PEQU_13899, PEQU_14388, PEQU_03616, PEQU_24097, PEQU_01043, PEQU_05300, PEQU_17557,
PEQU_29271, PEQU_36859, PEQU_09620, PEQU_03802, PEQU_11623, PEQU_02313, PEQU_13729, PEQU_00040, PEQU_26631, PEQU_05465, PEQU_02198, PEQU_16388, PEQU_05253, PEQU_40923, PEQU_07852, PEQU_35027, PEQU_00788, PEQU_24245, PEQU_19723, PEQU_22531, PEQU_09592, PEQU_07490, PEQU_20671, PEQU_20910, PEQU_28440,
PEQU_34370, PEQU_10959, PEQU_16825, PEQU_26294, PEQU_40569, PEQU_09729, PEQU_33586, PEQU_23690, PEQU_20423, PEQU_10142, PEQU_13596, PEQU_12244, PEQU_12821, PEQU_23347, PEQU_08314, PEQU_13362, PEQU_12128, PEQU_37068, PEQU_42200, PEQU_08696, PEQU_21306, PEQU_21414, PEQU_03471, PEQU_41803, PEQU_25587,
PEQU_06238, PEQU_31514, PEQU_11662, PEQU_35996, PEQU_32623, PEQU_01115, PEQU_35633, PEQU_11641, PEQU_14950, PEQU_33375, PEQU_05726, PEQU_35195, PEQU_26562, PEQU_14166, PEQU_12510, PEQU_24161, PEQU_41768, PEQU_36441, PEQU_16804, PEQU_24355, PEQU_04997, PEQU_34887, PEQU_16139, PEQU_07698, PEQU_33685,
PEQU_27761, PEQU_16093, PEQU_06159, PEQU_32687, PEQU_04678, PEQU_15154, PEQU_25012, PEQU_01806, PEQU_15512, PEQU_13644, PEQU_28933, PEQU_02428, PEQU_23478, PEQU_02316, PEQU_08579, PEQU_01746, PEQU_06272, PEQU_12165, PEQU_28420, PEQU_06203, PEQU_20992, PEQU_09018, PEQU_17207, PEQU_01609, PEQU_38449,
PEQU_06958, PEQU_15648, PEQU_25104, PEQU_01097, PEQU_08796, PEQU_10401, PEQU_00224, PEQU_17175, PEQU_30016, PEQU_25840, PEQU_00613, PEQU_02011, PEQU_04405, PEQU_03244, PEQU_27345, PEQU_11391, PEQU_09265, PEQU_27578, PEQU_01722, PEQU_00156, PEQU_13294, PEQU_00628, PEQU_06600, PEQU_16398, PEQU_18798,
PEQU_19573, PEQU_01525, PEQU_07585, PEQU_08158, PEQU_13799, PEQU_18552, PEQU_11697, PEQU_32227, PEQU_02537, PEQU_15646, PEQU_05911, PEQU_21443, PEQU_40075, PEQU_02662, PEQU_09725, PEQU_29446, PEQU_17818, PEQU_39235, PEQU_15808, PEQU_37872, PEQU_23294, PEQU_04779, PEQU_30952, PEQU_27453, PEQU_12818,
PEQU_03437, PEQU_33404, PEQU_40803, PEQU_11449, PEQU_33048, PEQU_02569, PEQU_31172, PEQU_12886, PEQU_23764, PEQU_10643, PEQU_12798, PEQU_33860, PEQU_18752, PEQU_01761, PEQU_26417, PEQU_21491, PEQU_37869, PEQU_30605, PEQU_11131, PEQU_04085, PEQU_21507, PEQU_37998, PEQU_18806, PEQU_05897, PEQU_41228,
PEQU_41110, PEQU_07578, PEQU_02915, PEQU_01614, PEQU_01196, PEQU_27859, PEQU_28855, PEQU_32425, PEQU_20097, PEQU_13172, PEQU_19625, PEQU_07170, PEQU_20361, PEQU_40847, PEQU_41059, PEQU_21387, PEQU_23359, PEQU_17950, PEQU_26124, PEQU_24792, PEQU_37061, PEQU_32761, PEQU_15789, PEQU_24595, PEQU_12013,
PEQU_14124, PEQU_19989, PEQU_06053, PEQU_21135, PEQU_16378, PEQU_15426, PEQU_27858, PEQU_20035, PEQU_05066, PEQU_25011, PEQU_02412, PEQU_07589, PEQU_10723, PEQU_14949, PEQU_25733, PEQU_11727, PEQU_15015, PEQU_40260, PEQU_23627, PEQU_07943, PEQU_15195, PEQU_09036, PEQU_02005, PEQU_14283, PEQU_22593,
PEQU_10349, PEQU_28305, PEQU_20658, PEQU_08422, PEQU_00083, PEQU_06191, PEQU_15383, PEQU_34942, PEQU_17678, PEQU_25740, PEQU_38364, PEQU_04716, PEQU_33293, PEQU_39593, PEQU_13986, PEQU_10237, PEQU_03256, PEQU_36838, PEQU_05121, PEQU_01131, PEQU_10207, PEQU_22874, PEQU_13652, PEQU_12085, PEQU_20924,
PEQU_00612, PEQU_15691, PEQU_21088, PEQU_13826, PEQU_12240, PEQU_16210, PEQU_39075, PEQU_25119, PEQU_07494, PEQU_34725, PEQU_07830, PEQU_15389, PEQU_26620, PEQU_04295, PEQU_08360, PEQU_06378, PEQU_30104, PEQU_39765, PEQU_39238, PEQU_07176, PEQU_05276, PEQU_19839, PEQU_13920, PEQU_10312, PEQU_36427,
PEQU_13491, PEQU_13758, PEQU_13425, PEQU_21302, PEQU_28921, PEQU_37254, PEQU_29472, PEQU_08167, PEQU_18209, PEQU_21857, PEQU_20405, PEQU_19209, PEQU_07831, PEQU_39965, PEQU_13171, PEQU_03860, PEQU_04002, PEQU_30307, PEQU_37829, PEQU_16683, PEQU_07273, PEQU_27002, PEQU_05572, PEQU_03704, PEQU_06139,
PEQU_23279, PEQU_11594, PEQU_11282, PEQU_41713, PEQU_40951, PEQU_08391, PEQU_16998, PEQU_36121, PEQU_17830, PEQU_03401, PEQU_06966, PEQU_18551, PEQU_12712, PEQU_21315, PEQU_35924, PEQU_32105, PEQU_08110, PEQU_23155, PEQU_22444, PEQU_10732, PEQU_13643, PEQU_08162, PEQU_28434, PEQU_18929, PEQU_01649,
PEQU_12379, PEQU_13700, PEQU_16719, PEQU_10474, PEQU_01613, PEQU_05393, PEQU_17560, PEQU_10132, PEQU_18809, PEQU_08022, PEQU_28326, PEQU_21399, PEQU_17504, PEQU_22644, PEQU_26659, PEQU_03671, PEQU_24671, PEQU_31508, PEQU_28422, PEQU_04552, PEQU_10279, PEQU_18762, PEQU_20780, PEQU_03280, PEQU_03872,
PEQU_12873, PEQU_29105, PEQU_27051, PEQU_19509, PEQU_09207, PEQU_11506, PEQU_08450, PEQU_16503

Regulon: PEQU_20438 targets
